L-threonine biosynthesis in Thiosulfativibrio zosterae

Class: Amino-acid biosynthesis. Proteins placed by automatic annotation (unreviewed entries).

Sub-pathway: L-threonine from L-aspartate
Step 1 of 5: aspartate kinase (EC 2.7.2.4). Genes: lysC (THMIRHAT_10670, A0A6F8PMI3)
  L-aspartate + ATP = 4-phospho-L-aspartate + ADP [RHEA:23776]
Step 2 of 5: aspartate-semialdehyde dehydrogenase (EC 1.2.1.11). Genes: asd (THMIRHAT_17050, A0A6F8PPB7)
  L-aspartate 4-semialdehyde + phosphate + NADP(+) = 4-phospho-L-aspartate + NADPH + H(+) [RHEA:24284]
Step 3 of 5: homoserine dehydrogenase (EC 1.1.1.3). Genes: hom (THMIRHAT_15120, A0A6F8PNV4)
  L-homoserine + NAD(+) = L-aspartate 4-semialdehyde + NADH + H(+) [RHEA:15757]
Step 4 of 5: homoserine kinase (EC 2.7.1.39). Genes: thrB (THMIRHAT_00250, A0A6F8PJK5)
  L-homoserine + ATP = O-phospho-L-homoserine + ADP + H(+) [RHEA:13985]
Step 5 of 5: threonine synthase (EC 4.2.3.1). Genes: thrC (THMIRHAT_15110, A0A6F8PNU0)
  O-phospho-L-homoserine + H2O = L-threonine + phosphate [RHEA:10840]
